One subsystem of AGORA2 Bulleidia extructa W1219, a genome-scale metabolic model of Bulleidia extructa W1219, version 2.01: 14 reactions and 13 genes.

- D-Glyceraldehyde + H+ + NADH <-> Glycerol + NAD+ in the cytosol. alcohol dehydrogenase (glycerol) (EC 1.1.1.1), encoded by g.2936.peg.1107 or g.2936.peg.1127. MetaNetX MNXR68334.
- butanol + NAD+ <-> Butanal + H+ + NADH in the cytosol. alcohol dehydrogenase (butanol) (EC 1.1.1.-), encoded by g.2936.peg.1113 and unknown gene. MetaNetX MNXR15352.
- H2O + (S)-lactaldehyde + NAD+ -> 2 H+ + L-lactate + NADH in the cytosol. Lactaldehyde Dehydrogenase (EC 1.2.1.22), encoded by g.2936.peg.1250. Rhea 14280; KEGG R01446; MetaNetX MNXR101018.
- L-lactate -> Acetaldehyde + Formate in the cytosol. S lactate acetaldehyde lyase formate forming, encoded by g.2936.peg.53.
- Acetaldehyde + CoA + NAD+ <-> Acetyl-CoA + H+ + NADH in the cytosol. acetaldehyde dehydrogenase (acetylating) (EC 1.2.1.10), encoded by g.2936.peg.1127. MetaNetX MNXR353.
- Acetyl-CoA + CO2 + Reduced ferredoxin <-> CoA + Oxidized ferredoxin + H+ + Pyruvate in the cytosol. Pyruvate-flavodoxin oxidoreductase (EC 1.2.7.-) (EC 1.2.7.1), encoded by g.2936.peg.779. MetaNetX MNXR84837.
- CoA + Pyruvate -> Acetyl-CoA + Formate in the cytosol. pyruvate formate lyase (EC 2.3.1.54), encoded by g.2936.peg.607 or g.2936.peg.686. MetaNetX MNXR4175.
- Acetyl-CoA + phosphate <-> Acetyl phosphate + CoA in the cytosol. phosphotransacetylase (EC 2.3.1.8), encoded by g.2936.peg.1117. MetaNetX MNXR4502.
- Acetate + ATP <-> Acetyl phosphate + ADP in the cytosol. acetate kinase (EC 2.7.2.1), encoded by g.2936.peg.292. MetaNetX MNXR390.
- Acetyl phosphate + H2O -> Acetate + H+ + phosphate in the cytosol. acylphosphatase (2) (EC 3.6.1.7), encoded by g.2936.peg.1255. MetaNetX MNXR461.
- Acetate + Diphosphate -> Acetyl phosphate + phosphate in the cytosol. Pyrophosphate:acetate phosphotransferase, encoded by g.2936.peg.741. MetaNetX MNXR8294.
- 2 Ferricytochrome c + L-lactate -> 2 Ferrocytochrome C + 2 H+ + Pyruvate in the cytosol. L-Lactate dehydrogenase, irreversible, encoded by g.2936.peg.228.
- L-lactate + Ubiquinone-8 -> Pyruvate + Ubiquinol-8 in the cytosol. L-Lactate dehydrogenase (ubiquinone) (EC 1.1.2.3), encoded by g.2936.peg.228. MetaNetX MNXR55668.
- L-lactate + Menaquinone 8 -> Menaquinol 8 + Pyruvate in the cytosol. L-Lactate dehydrogenase (menaquinone) (EC 1.1.2.3), encoded by g.2936.peg.228. MetaNetX MNXR69304.

Subsystem: Pyruvate metabolism